S-adenosylmethioninamine biosynthesis in Paenibacillus lutimineralis

Class: Amine and polyamine biosynthesis. Proteins placed by automatic annotation (unreviewed entries).

Sub-pathway: S-adenosylmethioninamine from S-adenosyl-L-methionine
Step 1 of 1: adenosylmethionine decarboxylase (EC 4.1.1.50). Genes: speH (EI981_23180, A0A3S9V381)
  S-adenosyl-L-methionine + H(+) = S-adenosyl 3-(methylsulfanyl)propylamine + CO2 [RHEA:15981]
